# Protein homeostasis > protein quality control > ER Quality Control (ERQC) machinery > calnexin/calreticulin chaperone system

Organism: Saccharum spontaneum
Source: MapMan bin assignment (PLAZA 5.0)

Protein homeostasis > protein quality control > ER Quality Control (ERQC) machinery > calnexin/calreticulin chaperone system > CNX-CRT cycle (17):
Sspon.01G0047800-1B Sspon.03G0039430-1P Sspon.07G0000940-4D Sspon.01G0047800-2D Sspon.02G0021530-2B Sspon.05G0012190-2C Sspon.05G0012190-1A Sspon.07G0000940-2B Sspon.03G0039430-1C Sspon.07G0000940-1T Sspon.02G0021530-3D Sspon.07G0000940-3C Sspon.02G0021530-1A Sspon.03G0001210-2B Sspon.07G0000940-1A Sspon.05G0012190-3D Sspon.03G0039430-2D

Protein homeostasis > protein quality control > ER Quality Control (ERQC) machinery > calnexin/calreticulin chaperone system > UDP-glucose glycoprotein glucosyltransferase (UGGT) (2):
- Sspon.04G0001170-1P
- Sspon.04G0001170-2D

Protein homeostasis > protein quality control > ER Quality Control (ERQC) machinery > calnexin/calreticulin chaperone system > alpha-1,2 mannosidase (MNS) (4):
- Sspon.07G0011010-1A
- Sspon.07G0011010-2B
- Sspon.07G0011010-3C
- Sspon.07G0011010-4D

Protein homeostasis > protein quality control > ER Quality Control (ERQC) machinery > calnexin/calreticulin chaperone system > alpha-1,2 exomannosidase (MNL) (5):
- Sspon.03G0039590-1C
- Sspon.03G0040600-1C
- Sspon.04G0003780-1A
- Sspon.04G0003780-2B
- Sspon.04G0003780-3D

Identifier: 19.1.1.1
Parent bin: Protein homeostasis > protein quality control > ER Quality Control (ERQC) machinery
Child terms with annotated genes: Protein homeostasis > protein quality control > ER Quality Control (ERQC) machinery > calnexin/calreticulin chaperone system > CNX-CRT cycle (17); Protein homeostasis > protein quality control > ER Quality Control (ERQC) machinery > calnexin/calreticulin chaperone system > UDP-glucose glycoprotein glucosyltransferase (UGGT) (2); Protein homeostasis > protein quality control > ER Quality Control (ERQC) machinery > calnexin/calreticulin chaperone system > alpha-1,2 mannosidase (MNS) (4); Protein homeostasis > protein quality control > ER Quality Control (ERQC) machinery > calnexin/calreticulin chaperone system > alpha-1,2 exomannosidase (MNL) (5)
